Adenosylcobalamin biosynthesis in Agrobacterium oryzihabitans

Class: Cofactor biosynthesis. Proteins placed by automatic annotation (unreviewed entries).

Sub-pathway: cob(II)yrinate a,c-diamide from precorrin-2 (aerobic route)
Step 9 of 10: hydrogenobyrinic acid a,c-diamide synthase (glutamine-hydrolyzing) (EC 6.3.5.9). Genes: cobB (G3A56_11825, A0A7L5BIB7)
  hydrogenobyrinate + 2 L-glutamine + 2 ATP + 2 H2O = hydrogenobyrinate a,c-diamide + 2 L-glutamate + 2 ADP + 2 phosphate + 2 H(+) [RHEA:12544]

Sub-pathway: cob(II)yrinate a,c-diamide from sirohydrochlorin (anaerobic route)
Step 6 of 10: cobalt-precorrin-5B (C(1))-methyltransferase (EC 2.1.1.195). Genes: cbiD (G3A56_11815, A0A7L5BII3)
  Co-precorrin-5B + S-adenosyl-L-methionine = Co-precorrin-6A + S-adenosyl-L-homocysteine [RHEA:26285]

Sub-pathway: adenosylcobalamin from cob(II)yrinate a,c-diamide
Step 2 of 7: corrinoid adenosyltransferase (EC 2.5.1.17). Genes: G3A56_19745 (A0A7L5BMM2)
  2 cob(II)yrinate a,c diamide + reduced [electron-transfer flavoprotein] + 2 ATP = 2 adenosylcob(III)yrinate a,c-diamide + 2 triphosphate + oxidized [electron-transfer flavoprotein] + 3 H(+) [RHEA:11528]
  2 cob(II)alamin + reduced [electron-transfer flavoprotein] + 2 ATP = 2 adenosylcob(III)alamin + 2 triphosphate + oxidized [electron-transfer flavoprotein] + 3 H(+) [RHEA:28671]
Step 2 of 7: corrinoid adenosyltransferase (EC 2.5.1.17). Genes: cobO (G3A56_11755, A0A7L5BID5)
  2 cob(II)alamin + reduced [electron-transfer flavoprotein] + 2 ATP = 2 adenosylcob(III)alamin + 2 triphosphate + oxidized [electron-transfer flavoprotein] + 3 H(+) [RHEA:28671]
  2 cob(II)yrinate a,c diamide + reduced [electron-transfer flavoprotein] + 2 ATP = 2 adenosylcob(III)yrinate a,c-diamide + 2 triphosphate + oxidized [electron-transfer flavoprotein] + 3 H(+) [RHEA:11528]
Step 5 of 7: adenosylcobinamide-phosphate guanylyltransferase (EC 2.7.7.62); adenosylcobinamide kinase (EC 2.7.1.156). Genes: cobU (G3A56_03375, A0A7L5BE32)
  adenosylcob(III)inamide phosphate + GTP + H(+) = adenosylcob(III)inamide-GDP + diphosphate [RHEA:22712]
  adenosylcob(III)inamide + GTP = adenosylcob(III)inamide phosphate + GDP + H(+) [RHEA:15765]
  adenosylcob(III)inamide + ATP = adenosylcob(III)inamide phosphate + ADP + H(+) [RHEA:15769]

Not placed at a step:
Member: threonine-phosphate decarboxylase (EC 4.1.1.81). Genes: G3A56_11740 (A0A7L5BIB1)
  O-phospho-L-threonine + H(+) = (R)-1-aminopropan-2-yl phosphate + CO2 [RHEA:11492]
Other members. Genes: cobQ (G3A56_11750, A0A7L5BI55), G3A56_11785 (A0A7L5BI76), G3A56_11790 (A0A7L5BI88), G3A56_11795 (A0A7L5BIB9), G3A56_11780 (A0A7L5BIC0), cobM (G3A56_11810, A0A7L5BIE8), cobD (G3A56_11745, A0A7L5BIK2), cbiE (G3A56_11800, A0A7L5BIL2)
